4-aminobutanoate degradation in Aspergillus novoparasiticus

Class: Amino-acid degradation. Proteins placed by automatic annotation (unreviewed entries).

Member: succinate-semialdehyde dehydrogenase (NAD(+)) (EC 1.2.1.24); succinate-semialdehyde dehydrogenase [NAD(P)(+)] (EC 1.2.1.16); succinate-semialdehyde dehydrogenase (NADP(+)) (EC 1.2.1.79). Genes: BDV33DRAFT_177039 (A0A5N6EIJ7)
  succinate semialdehyde + NAD(+) + H2O = succinate + NADH + 2 H(+) [RHEA:13217]
  succinate semialdehyde + NADP(+) + H2O = succinate + NADPH + 2 H(+) [RHEA:13213]
